KBase model GCF_000219045.1: Inorganic Ion Transport and Metabolism
Organism: Francisella salina
5 reactions and 7 genes.
The model file names no subsystems; reactions are grouped by the subsystem or pathway that their identifiers have in BiGG, VMH, KEGG or MetaCyc, so a group may be only a fragment of its pathway.

- H2O [cytosol] + ATP [cytosol] + Fe2+ [extracellular space] → ADP [cytosol] + Phosphate [cytosol] + H+ [cytosol] + Fe2+ [cytosol]. iron (II) transport via ABC system, encoded by F7308_RS03465.
- H2O [cytosol] + ATP [cytosol] + Zn2+ [extracellular space] → ADP [cytosol] + Phosphate [cytosol] + Zn2+ [cytosol] + H+ [cytosol]. zinc transport via ABC system (EC 3.A.1.15.-, 7.2.2.s), encoded by F7308_RS00855 and F7308_RS00850 and F7308_RS00860.
- H2O [cytosol] + ATP [cytosol] + K+ [extracellular space] → ADP [cytosol] + Phosphate [cytosol] + H+ [cytosol] + K+ [cytosol]. K(+)-importing ATPase (EC 3.6.3.10, 3.6.3.12, 7.2.2.d), encoded by F7308_RS02410 or F7308_RS02405 or F7308_RS02415.
- H2O [cytosol] + ATP [cytosol] + fe3 [extracellular space] → ADP [cytosol] + Phosphate [cytosol] + H+ [cytosol] + fe3 [cytosol]. ATP phosphohydrolase (ferric-ion-transporting) (EC 3.6.3.30, 7.2.2.e), no gene assigned.
- Sulfate + H+ → 2 O2 + H2S in the cytosol. Hydrogen sulfide oxidation, no gene assigned.